One subsystem of AGORA2 Actinomyces odontolyticus F0309, a genome-scale metabolic model of Actinomyces odontolyticus F0309, version 2.01: 3 reactions and 3 genes.

1. acyl-CoA dehydrogenase (butanoyl-CoA), EC 1.3.8.1
   crotonoyl-CoA(4-) + H+ + NADH <-> Butanoyl-CoA + NAD+  (cytosol)
   Genes: HMPREF0970_RS07255

2. acetoin dehydrogenase complex, EC 2.3.1.190
   (R)-Acetoin + CoA + NAD+ <-> Acetaldehyde + Acetyl-CoA + H+ + NADH  (cytosol)
   Genes: unknown gene and HMPREF0970_RS00375 and HMPREF0970_RS00375 and unknown gene

3. succinate-semialdehyde dehydrogenase (NAD), reversible, EC 1.2.1.16, 1.2.1.24
   H2O + NAD+ + Succinic semialdehyde <-> 2 H+ + NADH + Succinate  (cytosol)
   Genes: WP_003794175.1

Genes: HMPREF0970_RS07255, HMPREF0970_RS00375, WP_003794175.1

Subsystem: Butanoate metabolism